FMN biosynthesis in Citreimonas salinaria

Class: Cofactor biosynthesis. Proteins placed by automatic annotation (unreviewed entries).

Sub-pathway: FMN from riboflavin (ATP route)
Step 1 of 1: riboflavin kinase (EC 2.7.1.26); FAD synthase (EC 2.7.7.2). Genes: SAMN05444340_10429 (A0A1H3HME7)
  riboflavin + ATP = FMN + ADP + H(+) [RHEA:14357]
  FMN + ATP + H(+) = FAD + diphosphate [RHEA:17237]
